Organism: Mycobacterium syngnathidarum. Proteins placed by automatic annotation (unreviewed entries).

Sub-pathway: 5-aminolevulinate from L-glutamyl-tRNA(Glu)
Step 1 of 2: glutamyl-tRNA reductase (EC 1.2.1.70). Genes: hemA (BKG61_19470, A0A1S1JY81)
  (S)-4-amino-5-oxopentanoate + tRNA(Glu) + NADP(+) = L-glutamyl-tRNA(Glu) + NADPH + H(+) [RHEA:12344]
Step 2 of 2: glutamate-1-semialdehyde 2,1-aminomutase (EC 5.4.3.8). Genes: hemL (BKG61_19555, A0A1S1JZW7)
  (S)-4-amino-5-oxopentanoate = 5-aminolevulinate [RHEA:14265]

Sub-pathway: coproporphyrinogen-III from 5-aminolevulinate
Step 1 of 4: porphobilinogen synthase (EC 4.2.1.24). Genes: BKG61_19485 (A0A1Q9W4B6)
  2 5-aminolevulinate = porphobilinogen + 2 H2O + H(+) [RHEA:24064]
Step 4 of 4: uroporphyrinogen decarboxylase (EC 4.1.1.37). Genes: hemE (BKG61_05425, A0A1Q9W6M4)
  uroporphyrinogen III + 4 H(+) = coproporphyrinogen III + 4 CO2 [RHEA:19865]

Pathway: protoporphyrin-IX biosynthesis (porphyrin-containing compound metabolism) in Mycobacterium syngnathidarum.
